Anaplerotic Reactions in Dehalobacter restrictus DSM 9455 PER K23 DSM 9455
Subsystem of EMBL GEMs Dehalobacter restrictus DSM 9455 PER K23 DSM 9455, a genome-scale metabolic model of Dehalobacter restrictus DSM 9455 PER K23 DSM 9455. It holds 4 reactions and 4 genes.
The model file names no subsystems; reactions are grouped by the subsystem or pathway that their identifiers have in BiGG, VMH, KEGG or MetaCyc, so a group may be only a fragment of its pathway.

1. Malic enzyme (NAD) (ME1), EC 1.1.1.39
   L-Malate + NAD+ => CO2 + NADH + Pyruvate  (cytosol)
   Genes: WP_019226675.1

2. Malic enzyme (NADP) (ME2), EC 1.1.1.40
   L-Malate + NADP+ => CO2 + NADPH + Pyruvate  (cytosol)
   Genes: WP_019226675.1

3. Inorganic diphosphatase (PPA), EC 3.6.1.1
   H2O + Diphosphate => H+ + 2 Phosphate  (cytosol)
   Genes: WP_019224622.1 or WP_019226267.1 or WP_025204973.1

4. Inorganic triphosphatase (PPA2), EC 3.6.1.25
   H2O + Inorganic triphosphate => H+ + Phosphate + Diphosphate  (cytosol)
   Genes: WP_019226267.1

Genes: WP_019226675.1, WP_019224622.1, WP_019226267.1, WP_025204973.1